# Non-homologous end-joining - Peribacillus psychrosaccharolyticus
KEGG pathway ppsr03450
Organism: Peribacillus psychrosaccharolyticus (Prokaryotes > Bacteria > Bacilli > Peribacillus)
Projected from a reference pathway through KEGG orthologs, so not all of it need apply to this organism.
Class: Genetic Information Processing > Replication and repair

Genes:
I6J18_22575: Ku protein [K10979]
I6J18_22570: DNA ligase D [K01971; EC 6.5.1.1]
